# Cell cycle organisation > mitosis and meiosis > chromatin condensation > condensin I complex > component CAP-H

Organism: Asparagus officinalis
Source: MapMan bin assignment (PLAZA 5.0)

Genes assigned to this bin (2):
- evm.TU.AsparagusV1_01.351.V1.1
- evm.TU.AsparagusV1_05.2796.V1.1

Identifier: 13.3.1.2.3
Parent bin: Cell cycle organisation > mitosis and meiosis > chromatin condensation > condensin I complex
